# RNA processing > organelle machinery > pre-mRNA splicing > mitochondrial RNA splicing > group-II intron splicing > maturase (MatR)

Organism: Schrenkiella parvula
Source: MapMan bin assignment (PLAZA 5.0)

Genes assigned to this bin (1):
- Sp3g25920

Identifier: 16.11.4.2.1.1
Parent bin: RNA processing > organelle machinery > pre-mRNA splicing > mitochondrial RNA splicing > group-II intron splicing
